# Vesicle trafficking > post-Golgi trafficking > clathrin coated vesicle (CCV) machinery > clathrin triskelion structure

Organism: Actinidia chinensis
Source: MapMan bin assignment (PLAZA 5.0)

Vesicle trafficking > post-Golgi trafficking > clathrin coated vesicle (CCV) machinery > clathrin triskelion structure > light chain (7):
Actinidia00939, Actinidia01894, Actinidia05614, Actinidia09862, Actinidia11046, Actinidia13929, Actinidia29114

Identifier: 22.3.1.1
Parent bin: Vesicle trafficking > post-Golgi trafficking > clathrin coated vesicle (CCV) machinery
Child terms with annotated genes: Vesicle trafficking > post-Golgi trafficking > clathrin coated vesicle (CCV) machinery > clathrin triskelion structure > light chain (7)
